A KEGG organism pathway
Organism: Bartonella henselae Houston-1 (Prokaryotes > Bacteria > Alphaproteobacteria > Bartonella)
The steps and any description are KEGG's general ones. This genome's genes are matched to them by orthology.

Interactions and regulation (reference wiring, genes placed by orthology)
* Key: -> activation, -| inhibition, => induced expression, =| repressed expression, --- binding, -+- dissociation, ..> indirect effect, -/- lost interaction, ... state change.
* lpxA -> KDO2-lipid A

Genes
* amiB (BH08710): N-acetylmuramoyl-l-alanine amidase [K01448; EC 3.5.1.28]
* htrA1 (BH04770): Serine protease [K04771; EC 3.4.21.107]
* htrA3 (BH10940): Serine protease [K04771; EC 3.4.21.107]
* BH10650: Outer membrane protein [K12340]
* lpxA (BH06310): Acyl-carrier-protein [K00677; EC 2.3.1.129]

This pathway is Cationic antimicrobial peptide (CAMP) resistance - Bartonella henselae Houston-1.
KEGG pathway bhe01503
Class: Human Diseases > Drug resistance: antimicrobial
